Organism: Burkholderia pseudomallei K96243. Proteins placed by automatic annotation (unreviewed entries).

Sub-pathway: UDP-alpha-D-glucuronate from UDP-alpha-D-glucose
Step 1 of 1: UDP-glucose 6-dehydrogenase (EC 1.1.1.22). Genes: udg2 (BPSS1833, Q63J85), udg (BPSL2511, Q63S10)
  UDP-alpha-D-glucose + 2 NAD(+) + H2O = UDP-alpha-D-glucuronate + 2 NADH + 3 H(+) [RHEA:23596]

Pathway: UDP-alpha-D-glucuronate biosynthesis (nucleotide-sugar biosynthesis) in Burkholderia pseudomallei K96243.
